Polyketide sugar unit biosynthesis - Selenomonas sputigena
KEGG pathway ssg00523
Organism: Selenomonas sputigena (Prokaryotes > Bacteria > other Bacillota > Selenomonas)
Derived from the reference map by orthology, which does not show that the pathway is active here.
Class: Metabolism > Metabolism of terpenoids and polyketides

[dTDP-L-Rha biosynthesis, Glc-1P => dTDP-L-Rha (module M00793, complete in this genome)]
1) D-Glucose 1-phosphate => dTDP-glucose. dTTP + D-Glucose 1-phosphate <=> Diphosphate + dTDP-glucose (R02328, EC 2.7.7.24). Catalysed by glucose-1-phosphate thymidylyltransferase: Selsp_0822.
2) dTDP-glucose => dTDP-4-oxo-6-deoxy-D-glucose. dTDP-glucose <=> dTDP-4-oxo-6-deoxy-D-glucose + H2O (R06513, EC 4.2.1.46). Catalysed by dTDP-glucose 4,6-dehydratase: Selsp_0824.
3) dTDP-4-oxo-6-deoxy-D-glucose <=> dTDP-4-dehydro-beta-L-rhamnose (R06514, EC 5.1.3.13). Catalysed by dTDP-4-dehydrorhamnose 3,5-epimerase: Selsp_0823.
4) dTDP-4-dehydro-beta-L-rhamnose => dTDP-L-rhamnose. dTDP-L-rhamnose + NADP+ <=> dTDP-4-dehydro-beta-L-rhamnose + NADPH + H+ (R02777, EC 1.1.1.133). Catalysed by dTDP-4-dehydrorhamnose reductase: Selsp_0136.

[Modules complete in this genome]
- dTDP-L-Rha biosynthesis, Glc-1P => dTDP-L-Rha (M00793)
